# Vesicle trafficking > post-Golgi trafficking > vesicle tethering > RAB-GTPase membrane association > RAB-GTPase geranylgeranyltransferase (RGT) complex > accessory subunit

Organism: Aegilops tauschii
Source: MapMan bin assignment (PLAZA 5.0)

Genes assigned to this bin (1):
- AET3Gv20420300

Identifier: 22.3.4.4.1.3
Parent bin: Vesicle trafficking > post-Golgi trafficking > vesicle tethering > RAB-GTPase membrane association > RAB-GTPase geranylgeranyltransferase (RGT) complex
